EMBL GEMs Bacillus salsus IBRC M10078: Histidine metabolism
Organism: Bacillus salsus IBRC M10078
9 reactions and 10 genes.
The model file names no subsystems; reactions are grouped by the subsystem or pathway that their identifiers have in BiGG, VMH, KEGG or MetaCyc, so a group may be only a fragment of its pathway.

- Allantoate + H2O <-> (-)-Ureidoglycolate + Urea in the cytosol. Allantoate amidinohydrolase  reversible (EC 3.5.3.4), encoded by WP_090853622.1.
- H2O + L-Histidinol phosphate -> L-Histidinol + Phosphate in the cytosol. Histidinol-phosphatase (EC 3.1.3.15), encoded by WP_090849219.1 or WP_090858893.1.
- H2O + L-Histidinol + 2 Nicotinamide adenine dinucleotide -> 3 H+ + L-Histidine + 2 Nicotinamide adenine dinucleotide - reduced in the cytosol. Histidinol dehydrogenase (EC 1.1.1.23), encoded by WP_090857168.1.
- L-Histidine -> Ammonium + Urocanate in the cytosol. Histidase r (EC 4.3.1.3), encoded by WP_090857929.1.
- H2O + Urocanate -> 4-Imidazolone-5-propanoate in the cytosol. Urocanase (EC 4.2.1.49), encoded by WP_090857932.1.
- 1-(5-Phosphoribosyl)-5-[(5-phosphoribosylamino)methylideneamino]imidazole-4-carboxamide <-> 5-[(5-phospho-1-deoxyribulos-1-ylamino)methylideneamino]-1-(5-phosphoribosyl)imidazole-4-carboxamide in the cytosol. 1-(5-phosphoribosyl)-5-[(5-phosphoribosylamino)methylideneamino)imidazole-4-carboxamide isomerase (EC 5.3.1.16), encoded by WP_090857159.1.
- ATP + Alpha-D-Ribose 5-phosphate <-> AMP + H+ + 5-Phospho-alpha-D-ribose 1-diphosphate in the cytosol. Phosphoribosylpyrophosphate synthetase (EC 2.7.6.1), encoded by WP_090859550.1.
- ATP + 5-Phospho-alpha-D-ribose 1-diphosphate -> Diphosphate + 1-(5-Phosphoribosyl)-ATP in the cytosol. ATP phosphoribosyltransferase (EC 2.4.2.17), encoded by WP_090857171.1.
- H2O + 1-(5-Phosphoribosyl)-ATP -> H+ + Diphosphate + 1-(5-Phosphoribosyl)-AMP in the cytosol. Phosphoribosyl-ATP pyrophosphatase (EC 3.6.1.31), encoded by WP_090857153.1.